# Pag1
Organism: Rattus norvegicus (translated from human by orthology)
Modification: phosphorylation
Evidence: text mining, prediction, high-throughput screens or automatic expansion of pathway diagrams; not curated as such by hand; the effect may be indirect
Protein name: Phosphoprotein associated with glycosphingolipid-enriched microdomains 1

Proteins and sites reported downstream:
Fyn: Tyr531 [Sparser; PMID 10366594, 25720756, 32580508]
Jun: Tyr170 [Sparser; PMID 19818398]
Lck: Tyr505 [Sparser; PMID 14610046, 20813252, 22566970, 24764511, 27045023, 27460989, 27910998]
Prag1: Tyr391 [Sparser; PMID 27116701]
Ptpn6: Tyr538 [Sparser; PMID 23848432]
Src: Tyr419 [Sparser; PMID 31287657]; Tyr530 [Sparser; PMID 10838156, 15845350, 16115959, 18614016, 19827767, 19874824, 20337577, 21632985, 21940449, 22848394, 23159740, 26030592, 26234813, 26993602, 27600824, 28098256, 28178691, 28784162, 31287657, 7680927]